Pathway: Caprolactam degradation - Streptomyces broussonetiae
KEGG pathway sbro00930
Organism: Streptomyces broussonetiae (Prokaryotes > Bacteria > Actinomycetota > Streptomyces)
Genes are placed on KEGG's reference pathway by orthology. The organism may not use every step.
Class: Metabolism > Xenobiotics biodegradation and metabolism

## Reactions
  epsilon-Caprolactone => 6-Hydroxyhexanoic acid. epsilon-Caprolactone + H2O <=> 6-Hydroxyhexanoic acid (R03751, EC 3.1.1.83). Catalysed by epsilon-lactone hydrolase: GQF42_35495, GQF42_42720, GQF42_02735.
  Adipate semialdehyde => Adipate. Adipate semialdehyde + NADP+ + H2O <=> Adipate + NADPH + H+ (R05099, EC 1.2.1.4). Catalysed by NADP-dependent aldehyde dehydrogenase: GQF42_12225.
  5-Carboxy-2-pentenoyl-CoA => (3S)-3-Hydroxyadipyl-CoA. 5-Carboxy-2-pentenoyl-CoA + H2O <=> (3S)-3-Hydroxyadipyl-CoA (R06942, EC 4.2.1.17). Catalysed by enoyl-CoA hydratase: GQF42_29850; 3-hydroxyacyl-CoA dehydrogenase / enoyl-CoA hydratase / 3-hydroxybutyryl-CoA epimerase: GQF42_37475.
  (3S)-3-Hydroxyadipyl-CoA => 3-Oxoadipyl-CoA. (3S)-3-Hydroxyadipyl-CoA + NAD+ <=> 3-Oxoadipyl-CoA + NADH + H+ (R06941, EC 1.1.1.35). Catalysed by 3-hydroxyacyl-CoA dehydrogenase / enoyl-CoA hydratase / 3-hydroxybutyryl-CoA epimerase: GQF42_37475.

## Compounds on the reference map, across all species
Cyclohexanone; Cyclohexylamine; Cyclohexanol; 2-Hydroxycyclohexan-1-one; N-(6-Aminohexanoyl)-6-aminohexanoate; epsilon-Caprolactone; 3-Oxoadipyl-CoA; 6-Aminohexanoate; Cyclohexylsulfamate; 6-Hydroxyhexan-6-olide; trans-1,2-Cyclohexanediol; 1,8-Diazacyclotetradecane-2,9-dione; Adipate semialdehyde; 6-Hydroxyhexanoic acid; Adipate; Cyclohexane-1,2-dione; epsilon-Caprolactam; Cyclohexane; N-Cyclohexylformamide; Cyclohexyl isocyanide; cis-1,2-Cyclohexanediol; Adipyl-CoA; 5-Carboxy-2-pentenoyl-CoA; (3S)-3-Hydroxyadipyl-CoA; [N-(6-Aminohexanoyl)]n; 6-Aminohexanoate cyclic oligomer

## Related pathways
  Benzoate degradation
